Organism: Anthoceros agrestis
Source: MapMan bin assignment (PLAZA 5.0)

Synthetase (2):
AagrBONN_evm.TU.Sc2ySwM_228.2618, AagrBONN_evm.TU.Sc2ySwM_344.2600

Homocysteine hydrolase (1):
AagrBONN_evm.TU.Sc2ySwM_362.2860

MapMan bin: Coenzyme metabolism > S-adenosyl methionine (SAM) cycle
Identifier: 7.3
Parent bin: Coenzyme metabolism
Child terms with annotated genes: Coenzyme metabolism > S-adenosyl methionine (SAM) cycle > S-adenosyl methionine synthetase (2); Coenzyme metabolism > S-adenosyl methionine (SAM) cycle > S-adenosyl homocysteine hydrolase (1)
